Organism: Clostridium collagenovorans DSM 3089. Proteins placed by automatic annotation (unreviewed entries).

Sub-pathway: 2-hydroxy-3-oxobutyl phosphate from D-ribulose 5-phosphate
Step 1 of 1: 3,4-dihydroxy-2-butanone-4-phosphate synthase (EC 4.1.99.12); GTP cyclohydrolase II (EC 3.5.4.25). Genes: ribBA (SAMN02745196_02251, A0A1M5XH77)
  D-ribulose 5-phosphate = (2S)-2-hydroxy-3-oxobutyl phosphate + formate + H(+) [RHEA:18457]
  GTP + 4 H2O = 2,5-diamino-6-hydroxy-4-(5-phosphoribosylamino)-pyrimidine + formate + 2 phosphate + 3 H(+) [RHEA:23704]

Sub-pathway: 5-amino-6-(D-ribitylamino)uracil from GTP
Step 2 of 4: diaminohydroxyphosphoribosylaminopyrimidine deaminase (EC 3.5.4.26); 5-amino-6-(5-phosphoribosylamino)uracil reductase (EC 1.1.1.193); 2,5-diamino-6-(ribosylamino)-4(3H)-pyrimidinone 5'-phosphate reductase (EC 1.1.1.302). Genes: SAMN02745196_02249 (A0A1M5XHA3)
  2,5-diamino-6-hydroxy-4-(5-phosphoribosylamino)-pyrimidine + H2O + H(+) = 5-amino-6-(5-phospho-D-ribosylamino)uracil + NH4(+) [RHEA:21868]
  5-amino-6-(5-phospho-D-ribitylamino)uracil + NADP(+) = 5-amino-6-(5-phospho-D-ribosylamino)uracil + NADPH + H(+) [RHEA:17845]
  2,5-diamino-6-(1-D-ribitylamino)pyrimidin-4(3H)-one 5'-phosphate + NAD(+) = 2,5-diamino-6-(1-D-ribosylamino)pyrimidin-4(3H)-one 5'-phosphate + NADH + H(+) [RHEA:27274]
  2,5-diamino-6-(1-D-ribitylamino)pyrimidin-4(3H)-one 5'-phosphate + NADP(+) = 2,5-diamino-6-(1-D-ribosylamino)pyrimidin-4(3H)-one 5'-phosphate + NADPH + H(+) [RHEA:27278]

Sub-pathway: riboflavin from 2-hydroxy-3-oxobutyl phosphate and 5-amino-6-(D-ribitylamino)uracil
Step 1 of 2: 6,7-dimethyl-8-ribityllumazine synthase (EC 2.5.1.78). Genes: ribH (SAMN02745196_02252, A0A1M5XH51)
  (2S)-2-hydroxy-3-oxobutyl phosphate + 5-amino-6-(D-ribitylamino)uracil = 6,7-dimethyl-8-(1-D-ribityl)lumazine + phosphate + 2 H2O + H(+) [RHEA:26152]

Pathway: riboflavin biosynthesis (cofactor biosynthesis) in Clostridium collagenovorans DSM 3089.
